Galactose metabolism in Agrobacterium oryzihabitans

Class: Carbohydrate metabolism. Proteins placed by automatic annotation (unreviewed entries).

Member: UDP-glucose 4-epimerase (EC 5.1.3.2). Genes: galE (G3A56_08425, A0A7L5BGT3), galE (G3A56_18300, A0A7L5BM15), galE (G3A56_22995, A0A7L5BPC6)
  UDP-alpha-D-glucose = UDP-alpha-D-galactose [RHEA:22168]
